MapMan bin: Protein modification > phosphorylation > AGC protein kinase superfamily > protein kinase (AGC-VIII)
Species: Solanum lycopersicum
Database: MapMan bin assignment (PLAZA 5.0)
Identifier: 18.4.6.5
Parent bin: Protein modification > phosphorylation > AGC protein kinase superfamily

Genes assigned to this bin (18):
- Adi3 (AvrPto-dependent Pto-interacting protein 3)
- LePK4 (serine/threonine-protein kinase)
- LOC101246359 (serine/threonine-protein kinase WAG2-like)
- LOC101247623 (serine/threonine-protein kinase D6PKL1-like)
- LOC101248025 (serine/threonine-protein kinase D6PK)
- LOC101248451 (protein kinase superfamily protein)
- LOC101251747 (serine/threonine-protein kinase UCN-like)
- LOC101252554 (serine/threonine-protein kinase D6PK)
- LOC101255579 (serine/threonine-protein kinase D6PKL2-like)
- LOC101256057 (serine/threonine-protein kinase D6PKL1)
- LOC101257311 (serine/threonine-protein kinase D6PK-like)
- LOC101260579 (serine/threonine-protein kinase D6PKL2)
- LOC101261560 (serine/threonine-protein kinase KIPK2)
- LOC101261952 (serine/threonine-protein kinase KIPK2-like)
- LOC101262877 (serine/threonine-protein kinase D6PK)
- PHOT2 (phototropin-2)
- PK5 (protein kinase PINOID 2)
- Solyc09g056430.4
